Organism: Populus trichocarpa
Source: MapMan bin assignment (PLAZA 5.0)

Genes assigned to this bin (11):
LOC127904982 LOC127904983 LOC18095005 LOC18096493 LOC18096494 LOC18098935 LOC7458271 LOC7458272 LOC7468542 LOC7489870 Potri.002G218800

MapMan bin: Multi-process regulation > calcium-dependent signalling > SnRK2-interacting calcium sensor activities > SRC2-clade calcium sensor
Identifier: 27.7.3.4
Parent bin: Multi-process regulation > calcium-dependent signalling > SnRK2-interacting calcium sensor activities
